A KEGG organism pathway
Organism: Ruminiclostridium papyrosolvens (Prokaryotes > Bacteria > Clostridia > Ruminiclostridium)
Derived from the reference map by orthology, which does not show that the pathway is active here.

Reactions
- L-Glutamate <=> Ammonia + 2-Oxoglutarate. L-Glutamate + NADP+ + H2O <=> 2-Oxoglutarate + Ammonia + NADPH + H+ (R00248, EC 1.4.1.13, 1.4.1.4). Catalysed by glutamate dehydrogenase (NADP+): gdhA (P0092_04675); glutamate synthase (NADPH) small chain: gltA (P0092_03945).
- L-Glutamine + 2-Oxoglutarate => L-Glutamate. 2 L-Glutamate + NADP+ <=> L-Glutamine + 2-Oxoglutarate + NADPH + H+ (R00114, EC 1.4.1.13). Catalysed by glutamate synthase (NADPH) small chain: gltA.
- L-Glutamate => L-Glutamine. ATP + L-Glutamate + Ammonia <=> ADP + Orthophosphate + L-Glutamine (R00253, EC 6.3.1.2). Catalysed by glutamine synthetase: P0092_04590, P0092_04635, P0092_08490.
- L-Glutamine => Ammonia + L-Glutamate. L-Glutamine + H2O <=> L-Glutamate + Ammonia (R00256, EC 6.3.5.5). Catalysed by carbamoyl-phosphate synthase large subunit: carB (P0092_09815), carB (P0092_19795); carbamoyl-phosphate synthase small subunit: P0092_09810, carA (P0092_19790).
- L-Glutamine => Carbamoyl phosphate. 2 ATP + L-Glutamine + HCO3- + H2O <=> 2 ADP + Orthophosphate + L-Glutamate + Carbamoyl phosphate (R00575, EC 6.3.5.5). Catalysed by carbamoyl-phosphate synthase large subunit: carB; carbamoyl-phosphate synthase small subunit: P0092_09810, carA.
- 2-Oxoglutaramate => 2-Oxoglutarate. 2-Oxoglutaramate + H2O <=> 2-Oxoglutarate + Ammonia (R00269, EC 3.5.1.3). Catalysed by omega-amidase: P0092_12005.
- L-Glutamine => D-Glucosamine 6-phosphate. L-Glutamine + D-Fructose 6-phosphate <=> L-Glutamate + D-Glucosamine 6-phosphate (R00768, EC 2.6.1.16). Catalysed by glutamine---fructose-6-phosphate transaminase (isomerizing): glmS (P0092_16450), P0092_18610.
- L-Glutamine => 5-Phosphoribosylamine. 5-Phosphoribosylamine + Diphosphate + L-Glutamate <=> L-Glutamine + 5-Phospho-alpha-D-ribose 1-diphosphate + H2O (R01072, EC 2.4.2.14). Catalysed by amidophosphoribosyltransferase: purF (P0092_14510).
- 2-Oxosuccinamate => Oxaloacetate. 2-Oxosuccinamate + H2O <=> Oxaloacetate + Ammonia (R00348, EC 3.5.1.3). Catalysed by omega-amidase: P0092_12005.
- L-Aspartate <=> Oxaloacetate. L-Aspartate + 2-Oxoglutarate <=> Oxaloacetate + L-Glutamate (R00355, EC 2.6.1.1). Catalysed by aspartate aminotransferase: P0092_13325.
- L-Aspartate => Oxaloacetate. L-Aspartate + H2O + Oxygen <=> Oxaloacetate + Ammonia + Hydrogen peroxide (R00357, EC 1.4.3.16). Catalysed by L-aspartate oxidase: nadB (P0092_21955).
- L-Aspartate => L-Asparagine. ATP + L-Aspartate + Ammonia <=> AMP + Diphosphate + L-Asparagine (R00483, EC 6.3.1.1). Catalysed by aspartate--ammonia ligase: asnA (P0092_03835).
- L-Aspartate => Fumarate. L-Aspartate <=> Fumarate + Ammonia (R00490, EC 4.3.1.1). Catalysed by aspartate ammonia-lyase: P0092_18050.
- L-Aspartate <=> L-Asparagine. ATP + L-Aspartate + L-Glutamine + H2O <=> AMP + Diphosphate + L-Asparagine + L-Glutamate (R00578, EC 6.3.5.4). Catalysed by asparagine synthase (glutamine-hydrolysing): asnB (P0092_04580), asnB (P0092_18820).
- L-Aspartate => N6-(1,2-Dicarboxyethyl)-AMP. GTP + IMP + L-Aspartate <=> GDP + Orthophosphate + N6-(1,2-Dicarboxyethyl)-AMP (R01135, EC 6.3.4.4). Catalysed by adenylosuccinate synthase: P0092_04730.
- N6-(1,2-Dicarboxyethyl)-AMP => Fumarate. N6-(1,2-Dicarboxyethyl)-AMP <=> Fumarate + AMP (R01083, EC 4.3.2.2). Catalysed by adenylosuccinate lyase: purB (P0092_10410).
- L-Aspartate => N-Carbamoyl-L-aspartate. Carbamoyl phosphate + L-Aspartate <=> Orthophosphate + N-Carbamoyl-L-aspartate (R01397, EC 2.1.3.2). Catalysed by aspartate carbamoyltransferase catalytic subunit: P0092_09795.
- L-Aspartate => N-(L-Arginino)succinate. ATP + L-Citrulline + L-Aspartate <=> AMP + Diphosphate + N-(L-Arginino)succinate (R01954, EC 6.3.4.5). Catalysed by argininosuccinate synthase: P0092_06090.
- N-(L-Arginino)succinate => Fumarate. N-(L-Arginino)succinate <=> Fumarate + L-Arginine (R01086, EC 4.3.2.1). Catalysed by argininosuccinate lyase: argH (P0092_06085).

The pathway described above: Alanine, aspartate and glutamate metabolism - Ruminiclostridium papyrosolvens
KEGG pathway rpay00250
Class: Metabolism > Amino acid metabolism
